Pathway: Carbon fixation in photosynthetic organisms - Ligilactobacillus salivarius CECT 5713
KEGG pathway lsi00710
Organism: Ligilactobacillus salivarius CECT 5713 (Prokaryotes > Bacteria > Bacilli > Ligilactobacillus)
Derived from the reference map by orthology, which does not show that the pathway is active here.
Class: Metabolism > Energy metabolism

[Reductive pentose phosphate cycle (Calvin cycle) (module M00165, partly present)]
Step 1: CO2 + D-Ribulose 1,5-bisphosphate => 3-Phospho-D-glycerate. Reaction R00024. No gene is listed for this step.
Step 2: 3-Phospho-D-glycerate => 3-Phospho-D-glyceroyl phosphate. ATP + 3-Phospho-D-glycerate <=> ADP + 3-Phospho-D-glyceroyl phosphate (R01512, EC 2.7.2.3). Catalysed by phosphoglycerate kinase: pgk (HN6_00965).
Step 3: 3-Phospho-D-glyceroyl phosphate => D-Glyceraldehyde 3-phosphate. D-Glyceraldehyde 3-phosphate + Orthophosphate + NAD+ <=> 3-Phospho-D-glyceroyl phosphate + NADH + H+ (R01061, EC 1.2.1.12). Catalysed by glyceraldehyde 3-phosphate dehydrogenase (phosphorylating): gapA (HN6_00966).
Step 4: D-Glyceraldehyde 3-phosphate <=> Glycerone phosphate (R01015, EC 5.3.1.1). Catalysed by triosephosphate isomerase (TIM): tpiA (HN6_00964).
Step 5: D-Glyceraldehyde 3-phosphate + Glycerone phosphate => D-Fructose 1,6-bisphosphate. D-Fructose 1,6-bisphosphate <=> Glycerone phosphate + D-Glyceraldehyde 3-phosphate (R01068, EC 4.1.2.13). Catalysed by fructose-bisphosphate aldolase, class II: fba (HN6_00360).
Step 6: D-Fructose 1,6-bisphosphate => D-Fructose 6-phosphate. D-Fructose 1,6-bisphosphate + H2O <=> D-Fructose 6-phosphate + Orthophosphate (R00762, EC 3.1.3.11). Catalysed by fructose-1,6-bisphosphatase III: HN6_01646.
Step 7: D-Fructose 6-phosphate + D-Glyceraldehyde 3-phosphate <=> D-Erythrose 4-phosphate + D-Xylulose 5-phosphate (R01067, EC 2.2.1.1). Catalysed by transketolase: tktA (HN6_01669).
Step 8: D-Erythrose 4-phosphate + Glycerone phosphate => Sedoheptulose 1,7-bisphosphate. Sedoheptulose 1,7-bisphosphate <=> Glycerone phosphate + D-Erythrose 4-phosphate (R01829, EC 4.1.2.13). Catalysed by fructose-bisphosphate aldolase, class II: fba.
Step 9: From the product of step 7: D-Erythrose 4-phosphate + D-Fructose 6-phosphate => Sedoheptulose 7-phosphate + D-Glyceraldehyde 3-phosphate. Sedoheptulose 7-phosphate + D-Glyceraldehyde 3-phosphate <=> D-Erythrose 4-phosphate + D-Fructose 6-phosphate (R08575, EC 2.2.1.2). Catalysed by transaldolase: mipB (HN6_01670).
Step 10: From the product of step 8: Sedoheptulose 1,7-bisphosphate => Sedoheptulose 7-phosphate. Reaction R01845. No gene is listed for this step.
Step 11: Sedoheptulose 7-phosphate + D-Glyceraldehyde 3-phosphate <=> D-Ribose 5-phosphate + D-Xylulose 5-phosphate (R01641, EC 2.2.1.1). Catalysed by transketolase: tktA.
Step 12: D-Ribose 5-phosphate <=> D-Ribulose 5-phosphate (R01056, EC 5.3.1.6). Catalysed by ribose 5-phosphate isomerase A: rpiA (HN6_01197), rpiA (HN6_01580).
Step 13: From the product of step 11: D-Xylulose 5-phosphate => D-Ribulose 5-phosphate. D-Ribulose 5-phosphate <=> D-Xylulose 5-phosphate (R01529, EC 5.1.3.1). Catalysed by ribulose-phosphate 3-epimerase: rpe (HN6_01581), rpe (HN6_01671).
Step 14: D-Ribulose 5-phosphate => D-Ribulose 1,5-bisphosphate. Reaction R01523. No gene is listed for this step.

[Further reactions]
  Oxaloacetate => Phosphoenolpyruvate. ATP + Oxaloacetate <=> ADP + Phosphoenolpyruvate + CO2 (R00341, EC 4.1.1.49). Catalysed by phosphoenolpyruvate carboxykinase (ATP): pckA (HN6_00349).

[Compounds on the reference map, across all species]
H2O; CO2; Pyruvate; Oxaloacetate; L-Alanine; L-Aspartate; Phosphoenolpyruvate; D-Fructose 6-phosphate; Glycerone phosphate; D-Ribose 5-phosphate; D-Glyceraldehyde 3-phosphate; (S)-Malate; 3-Phospho-D-glycerate; D-Ribulose 5-phosphate; D-Xylulose 5-phosphate; 3-Phospho-D-glyceroyl phosphate; D-Erythrose 4-phosphate; D-Fructose 1,6-bisphosphate; Sedoheptulose 1,7-bisphosphate; D-Ribulose 1,5-bisphosphate; Sedoheptulose 7-phosphate

[Related pathways]
  Glycolysis / Gluconeogenesis; Glyoxylate and dicarboxylate metabolism; Other carbon fixation pathways
